# Adenine and Adenosine Salvage I (PW496098)

Organism: Bacteroides xylanisolvens XB1A
Category: Metabolic
Propagated by homology from PW002069

## Summary
The salvage of adenine begins with adenine being transporter into the cytosol through a adeP hydrogen symporter. Once in the cytosol adenine is degraded by reacting with a ribose-1-phosphate through an adenosine phosphorylase resulting in the release of a phosphate and adenosine. Adenosine is then deaminated by reacting with water, a hydrogen ion and an adenosine deaminase resulting in the release of an ammonium and a inosine . Inosine then reacts with a phosphate through a inosine phosphorylase resulting in the release of a ribose 1-phosphate and a hypoxanthine. Hypoxanthine reacts with a PRPP through a hypoxanthine phosphoribosyltransferase resulting in the release of a pyrophosphate and a IMP molecule.

## Proteins
Transporter; uridine phosphorylase; Orotate phosphoribosyltransferase

## Genes in the diagram
BXY_23140, BXY_21600, BXY_36750, pyrE

## Compounds and other labels in the diagram
Adenine; Adenosine; Ammonium; Hydrogen Ion; Hypoxanthine; Inosine; Inosinic acid; orotate phosphoribosyltransferase; Phosphate; Phosphoribosyl pyrophosphate; Pyrophosphate; Ribose 1-phosphate; Water